External stimuli response > light > red/far red light > transcriptional regulator (PIF)
Zea mays, MapMan bin assignment (MapMan store resource 537)

Identifier: 26.1.1.8
Parent bin: External stimuli response > light > red/far red light

Genes assigned to this bin (6):
LOC100279991, LOC100382453, LOC100280260, LOC100384229, LOC100281419, LOC103641361
